Folate biosynthesis in Parascardovia denticolens DSM 10105 JCM 12538

Genome GCF_001042675.1 (Actinomycetota); 7 of 9 orthologous groups present.

- FolE, GTP cyclohydrolase I (COG0302; EC 3.5.4.16): PSDT_RS05695 (WP_006288889.1, 214 aa)
  GTP + H2O = 7,8-dihydroneopterin 3'-triphosphate + formate + H(+)
- NIF3, GTP cyclohydrolase II (COG0327; EC 3.5.4.16): PSDT_RS04710 (WP_006290352.1, 306 aa)
  GTP + H2O = 7,8-dihydroneopterin 3'-triphosphate + formate + H(+)
- FolB, Dihydroneopterin aldolase (COG1539; EC 4.1.2.25): PSDT_RS05685 (WP_006288891.1, 341 aa)
  7,8-dihydroneopterin = 6-hydroxymethyl-7,8-dihydropterin + glycolaldehyde
- FolK, 7,8-dihydro-6-hydroxymethylpterin-pyrophosphokinase (COG0801; EC 2.7.6.3): PSDT_RS05685 (WP_006288891.1, 341 aa)
  6-hydroxymethyl-7,8-dihydropterin + ATP = (7,8-dihydropterin-6-yl)methyl diphosphate + AMP + H(+)
- FolP, Dihydropteroate synthase (COG0294; EC 2.5.1.15): PSDT_RS05690 (WP_171821015.1, 329 aa)
  (7,8-dihydropterin-6-yl)methyl diphosphate + 4-aminobenzoate = 7,8-dihydropteroate + diphosphate
- FolC, Folylpolyglutamate synthase/Dihydrofolate synthase (COG0285; EC 6.3.2.12;EC 6.3.2.17): PSDT_RS03290 (WP_006289379.1, 530 aa)
  7,8-dihydropteroate + L-glutamate + ATP = 7,8-dihydrofolate + ADP + phosphate + H(+); (6S)-5,6,7,8-tetrahydrofolyl-(gamma-L-Glu)(n) + L-glutamate + ATP = (6S)-5,6,7,8-tetrahydrofolyl-(gamma-L-Glu)(n+1) + ADP + phosphate + H(+)
- FolA, Dihydrofolate reductase (COG0262; EC 1.5.1.3): PSDT_RS05760 (WP_006288879.1, 249 aa)
  (6S)-5,6,7,8-tetrahydrofolate + NADP(+) = 7,8-dihydrofolate + NADPH + H(+)
Not found in this genome: FolE2 (COG1469), PhoA (COG1785)
